MapMan bin: Cell wall organisation > cellulose > cellulose synthase complex (CSC) > CSC assembly
Species: Aegilops tauschii
Database: MapMan bin assignment (PLAZA 5.0)
Identifier: 21.1.1.2
Parent bin: Cell wall organisation > cellulose > cellulose synthase complex (CSC)
Child terms with annotated genes: Cell wall organisation > cellulose > cellulose synthase complex (CSC) > CSC assembly > regulatory protein (STELLO) (2)

Cell wall organisation > cellulose > cellulose synthase complex (CSC) > CSC assembly > regulatory protein (STELLO) (2):
AET1Gv20595200, AET2Gv20267100
